Isoquinoline alkaloid biosynthesis in Rickettsia rickettsii (strain Sheila Smith)
Subsystem of Path2Models BMID000000140798, a genome-scale metabolic model of Rickettsia rickettsii (strain Sheila Smith). It holds 2 reactions and 1 gene.
The model assigns no subsystems; reactions are grouped by the KEGG pathway of their KEGG reaction, so a group may be only a fragment of its pathway. Arrows are two-way because the pipeline did not curate directions.

1. L-tyrosine:2-oxoglutarate aminotransferase, EC 2.6.1.1, 2.6.1.5, 2.6.1.57, 2.6.1.9
   2-oxoglutarate + L-tyrosine zwitterion ⇌ 3-(4-hydroxyphenyl)pyruvate + L-glutamate  (intracellular)
   Genes: A1G_RS00620 [A1G_00710]

2. L-Tyrosine:oxygen oxidoreductase (deaminating), EC 1.4.3.2
   H(+) + H2O + dioxygen + L-tyrosine zwitterion ⇌ H(+) + NH4(+) + 3-(4-hydroxyphenyl)pyruvate + hydrogen peroxide  (intracellular)
   Genes: A1G_RS00620 [A1G_00710]